Clusters of the STRING functional association network
Organism: Staphylococcus succinus
Each line gives the genes, then the name.

hemE, hemH, BU064_07985, BU064_03685, BU064_02485 -> Heme metabolic process
BU064_05655, BU064_10090, BU064_01205, BU064_03780, cysC, sat, BU064_03795, BU064_03800, BU064_03805, cobA, cysI, BU064_03820, cysH, BU064_03830, BU064_03870 -> Mixed, incl. Sulfate assimilation, and Siroheme metabolic process
BU064_01205, cysC, sat, BU064_03795, BU064_03800, BU064_03805, cobA, cysI, BU064_03820, cysH -> Sulfate assimilation, and Siroheme metabolic process
cysC, sat, cysI, BU064_03820, cysH -> Sulfate assimilation
BU064_10950, BU064_05545, ctaB, ctaA, BU064_11510, BU064_11515, qoxA, qoxB, qoxC, qoxD, BU064_07490, BU064_13635, cydC, BU064_10595, uppP, BU064_08715, BU064_08710, BU064_08705, BU064_10140, BU064_10135, BU064_10125, BU064_10120, GCA_001902315_01873, BU064_01805, BU064_02970, BU064_12605 -> Mixed, incl. Oxidative phosphorylation, and NmrA-like family
ctaB, ctaA, BU064_11510, BU064_11515, qoxA, qoxB, qoxC, qoxD, BU064_07490, cydC, BU064_10595 -> Mixed, incl. Oxidoreductase activity, acting on diphenols and related substances as donors, and Heme biosynthesis
ctaB, ctaA, qoxA, qoxB, qoxC, qoxD -> Oxidoreductase activity, acting on diphenols and related substances as donors, and Heme biosynthesis
BU064_10950, BU064_05545, BU064_13635, BU064_10140, BU064_10135, BU064_10125, BU064_10120, GCA_001902315_01873, BU064_01805, BU064_02970, BU064_12605 -> Mixed, incl. NmrA-like family, and Deoxynucleoside kinase
BU064_10950, BU064_05545, BU064_13635, BU064_01805, BU064_12605 -> Limonene and pinene degradation, and NmrA-like family
BU064_10140, BU064_10135, BU064_10125, BU064_10120, BU064_02970 -> Deoxynucleoside kinase, and NmrA-like family
BU064_06175, BU064_06180, BU064_06185, BU064_06190, BU064_06195, BU064_06200, BU064_06205, BU064_06220, BU064_06225, BU064_06230, BU064_06235, BU064_06240, BU064_06515, BU064_06700, BU064_06695, BU064_06690, BU064_06685, BU064_06680, BU064_06675, GCA_001902315_01467, BU064_06670, BU064_06665, BU064_06660, BU064_06655, BU064_10225, GCA_001902315_01744, BU064_10230, BU064_10235 -> Antiporter activity, and NADH dehydrogenase activity
BU064_06175, BU064_06180, BU064_06185, BU064_06190, BU064_06195, BU064_06200, BU064_06205, BU064_06700, BU064_06695, BU064_06690, BU064_06685, BU064_06680, BU064_06675, GCA_001902315_01467, BU064_06670, BU064_06665, BU064_06660, BU064_06655, BU064_10225, GCA_001902315_01744, BU064_10230, BU064_10235 -> Antiporter activity, and Pfam phage integrase family
BU064_06175, BU064_06180, BU064_06185, BU064_06190, BU064_06195, BU064_06200, BU064_06205, BU064_06700, BU064_06695, BU064_06690, BU064_06685, BU064_06680, BU064_06675, GCA_001902315_01467, BU064_06670 -> Antiporter activity
BU064_06185, BU064_06190, BU064_06195, GCA_001902315_01467, BU064_06670 -> Proton-conducting membrane transporter, and Na+/H+ ion antiporter subunit
BU064_06175, BU064_06700, BU064_06690, BU064_06685, BU064_06680 -> Cation:cation antiporter activity, and Na+/H+ ion antiporter subunit
BU064_06220, BU064_06225, BU064_06230, BU064_06235, BU064_06240, BU064_06515 -> Mixed, incl. NADH dehydrogenase activity, and Metalloexopeptidase activity
BU064_13995, BU064_14000, BU064_03345, BU064_03355, BU064_03375, BU064_03380, BU064_03385, GCA_001902315_00590, GCA_001902315_00591, GCA_001902315_00592, GCA_001902315_00593, GCA_001902315_00594, GCA_001902315_00595, GCA_001902315_00596, GCA_001902315_00597, GCA_001902315_00598, GCA_001902315_00599, GCA_001902315_00600, GCA_001902315_00601, GCA_001902315_00602, BU064_10330, GCA_001902315_00604, BU064_14030, BU064_14035, BU064_14040, BU064_14045, BU064_14050, BU064_12710, gcvT, gcvPA, gcvPB, lipM, dprA, BU064_10600, BU064_06575, lipA, BU064_06585, BU064_06590, BU064_06595, GCA_001902315_01241, BU064_06605, GCA_001902315_01243, gcvH, BU064_00515, BU064_00520, BU064_00525, BU064_00530, lipL -> Mixed, incl. Horizontal gene transfer, and Protein lipoylation
BU064_13995, BU064_14000, BU064_03345, BU064_03355, BU064_03375, BU064_03380, BU064_03385, GCA_001902315_00590, GCA_001902315_00591, GCA_001902315_00592, GCA_001902315_00593, GCA_001902315_00594, GCA_001902315_00595, GCA_001902315_00596, GCA_001902315_00597, GCA_001902315_00598, GCA_001902315_00599, GCA_001902315_00600, GCA_001902315_00601, GCA_001902315_00602, BU064_10330, GCA_001902315_00604, BU064_14030, BU064_14035, BU064_14040, BU064_14045, BU064_14050, BU064_12710, gcvT, gcvPA, gcvPB, dprA, gcvH, BU064_00515, BU064_00520, BU064_00525, BU064_00530 -> Mixed, incl. Horizontal gene transfer, and Glycine catabolic process
BU064_13995, BU064_14000, BU064_03345, BU064_03355, BU064_03375, BU064_03380, BU064_03385, GCA_001902315_00604, BU064_14030, BU064_14035, BU064_14040, BU064_14045, BU064_14050, BU064_12710, gcvT, gcvPA, gcvPB, dprA, gcvH, BU064_00515, BU064_00520, BU064_00525, BU064_00530 -> Mixed, incl. Horizontal gene transfer, and Glycine catabolic process
BU064_03385, GCA_001902315_00604, BU064_14030, BU064_14035, BU064_14040, BU064_14045, BU064_14050, BU064_12710, gcvT, gcvPA, gcvPB, gcvH -> Glycine catabolic process, and Establishment of competence for transformation
BU064_03385, GCA_001902315_00604, BU064_14030, BU064_14035, BU064_14040, BU064_14050 -> Establishment of competence for transformation
BU064_13995, BU064_14000, dprA, BU064_00515, BU064_00520, BU064_00525, BU064_00530 -> Mixed, incl. DNA replication initiation, and Aspartic-type peptidase activity
GCA_001902315_00590, GCA_001902315_00591, GCA_001902315_00592, GCA_001902315_00593, GCA_001902315_00594, GCA_001902315_00595, GCA_001902315_00596, GCA_001902315_00597, GCA_001902315_00598, GCA_001902315_00599, GCA_001902315_00600, GCA_001902315_00601, GCA_001902315_00602, BU064_10330 -> Mostly uncharacterized, incl. Ami_2, and Xylene degradation
GCA_001902315_00590, GCA_001902315_00591, GCA_001902315_00592, GCA_001902315_00593, GCA_001902315_00594 -> Mixed, incl. Xylene degradation
GCA_001902315_00599, GCA_001902315_00600, GCA_001902315_00601, GCA_001902315_00602, BU064_10330 -> Uncharacterized
lipM, BU064_10600, BU064_06575, lipA, BU064_06585, BU064_06590, BU064_06595, GCA_001902315_01241, BU064_06605, GCA_001902315_01243, lipL -> Mixed, incl. Lipoic acid metabolism, and Nitronate monooxygenase activity
BU064_06575, BU064_06585, BU064_06590, BU064_06595, GCA_001902315_01241, BU064_06605 -> Mixed, incl. Nitronate monooxygenase activity, and Calcineurin-like phosphoesterase
BU064_08055, glnQ, BU064_05580, BU064_03315, BU064_03320, BU064_07925, BU064_07920, BU064_07915, BU064_07910, potA, BU064_07900, BU064_07895, BU064_04400, BU064_04395, BU064_04390, BU064_04385, BU064_04380, BU064_11915, BU064_11920, metN, BU064_04875, BU064_04870, BU064_06725, BU064_06720, BU064_06715, BU064_06710, metN-2, BU064_00715, BU064_00710, BU064_00695, BU064_00690, BU064_00685, BU064_00680, BU064_00630, BU064_13350, BU064_13345, BU064_13340, BU064_04075, BU064_03965, BU064_03960, BU064_03955, BU064_03950, BU064_03945, BU064_06040, BU064_03040, BU064_03045, BU064_03050, BU064_03055, BU064_03060, adcA -> Mixed, incl. Nickel cation transport, and Transporter complex
BU064_08055, glnQ, BU064_03315, BU064_03320, BU064_07925, BU064_07920, BU064_07915, BU064_07910, potA, BU064_07900, BU064_07895, BU064_04400, BU064_04395, BU064_04390, BU064_04385, BU064_04380, BU064_06725, BU064_06720, BU064_06715, BU064_06710, BU064_00695, BU064_00690, BU064_00685, BU064_00680, BU064_00630, BU064_13350, BU064_13345, BU064_13340, BU064_03965, BU064_03960, BU064_03955, BU064_03950, BU064_03945, BU064_06040, adcA -> Mixed, incl. Nickel cation transport, and Transporter complex
BU064_08055, glnQ, BU064_07925, BU064_07920, BU064_07915, BU064_07910, potA, BU064_07900, BU064_07895, BU064_04400, BU064_04395, BU064_04390, BU064_04385, BU064_04380, BU064_00695, BU064_00690, BU064_00685, BU064_00680, BU064_00630, BU064_13350, BU064_13345, BU064_13340, BU064_03965, BU064_03960, BU064_03955, BU064_03950, BU064_03945 -> Mixed, incl. Nickel cation transport, and Peptide transport
BU064_08055, glnQ, BU064_04400, BU064_04395, BU064_04390, BU064_04385, BU064_04380, BU064_00695, BU064_00690, BU064_00685, BU064_00680, BU064_00630, BU064_13350, BU064_13345, BU064_13340, BU064_03965, BU064_03960, BU064_03955, BU064_03950, BU064_03945 -> Nickel cation transport, and Peptide transport
thrS, thrS-2, BU064_09765, BU064_00425, BU064_05120 -> threonyl-tRNA aminoacylation, and Geranyltranstransferase activity
BU064_04400, BU064_04395, BU064_04390, BU064_04385, BU064_04380, BU064_03965, BU064_03960, BU064_03955, BU064_03950, BU064_03945 -> Nickel cation transmembrane transporter activity, and Bacterial extracellular solute-binding proteins, family 5 Middle
BU064_03965, BU064_03960, BU064_03955, BU064_03950, BU064_03945 -> Nickel cation transmembrane transporter activity, and Bacterial extracellular solute-binding proteins, family 5 Middle
BU064_04400, BU064_04395, BU064_04390, BU064_04385, BU064_04380 -> Nickel cation transmembrane transporter activity, and Peptide transport
BU064_08055, glnQ, BU064_00630, BU064_13350, BU064_13345, BU064_13340 -> Ligand-gated channel activity, and ABC-type amino acid transporter activity
BU064_07920, BU064_07915, BU064_07910, potA, BU064_07900 -> Polyamine transport, and ABC-type polyamine transporter activity
BU064_03315, BU064_03320, BU064_06720, BU064_06715, BU064_06040, adcA -> Cell adhesion, and Transporter complex
BU064_05580, BU064_11915, BU064_11920, metN, BU064_04875, BU064_04870, metN-2, BU064_00715, BU064_00710, BU064_04075, BU064_03040, BU064_03045, BU064_03050, BU064_03055, BU064_03060 -> Mixed, incl. NlpA lipoprotein, and Substrate binding domain of ABC-type glycine betaine transport system
BU064_05580, BU064_04875, BU064_04870, BU064_03040, BU064_03045, BU064_03050, BU064_03055 -> Substrate binding domain of ABC-type glycine betaine transport system, and Glycine betaine transport
